A KEGG organism pathway
Organism: Haloarcula hispanica N601 (Prokaryotes > Archaea > Methanobacteriota > Haloarcula)
Genes are placed on KEGG's reference pathway by orthology. The organism may not use every step.

Reaction sequence 1
Step 1: 5-Phospho-alpha-D-ribose 1-diphosphate + L-Glutamine => 5-Phosphoribosylamine. 5-Phosphoribosylamine + Diphosphate + L-Glutamate <=> L-Glutamine + 5-Phospho-alpha-D-ribose 1-diphosphate + H2O (R01072, EC 2.4.2.14). Catalysed by amidophosphoribosyltransferase: HISP_07365.
Step 2: 5-Phosphoribosylamine => 5'-Phosphoribosylglycinamide. ATP + 5-Phosphoribosylamine + Glycine <=> ADP + Orthophosphate + 5'-Phosphoribosylglycinamide (R04144, EC 6.3.4.13). Catalysed by phosphoribosylamine---glycine ligase: HISP_08760, HISP_05385.
Step 3: 5'-Phosphoribosylglycinamide => 5'-Phosphoribosyl-N-formylglycinamide. 10-Formyltetrahydrofolate + 5'-Phosphoribosylglycinamide <=> Tetrahydrofolate + 5'-Phosphoribosyl-N-formylglycinamide (R04325, EC 2.1.2.2). Catalysed by phosphoribosylglycinamide/phosphoribosylaminoimidazolecarboxamide formyltransferase: HISP_04830.
Step 4: 5'-Phosphoribosyl-N-formylglycinamide => 2-(Formamido)-N1-(5'-phosphoribosyl)acetamidine. ATP + 5'-Phosphoribosyl-N-formylglycinamide + L-Glutamine + H2O <=> ADP + Orthophosphate + 2-(Formamido)-N1-(5'-phosphoribosyl)acetamidine + L-Glutamate (R04463, EC 6.3.5.3). Catalysed by phosphoribosylformylglycinamidine synthase subunit PurS: HISP_02665; phosphoribosylformylglycinamidine synthase subunit PurQ / glutaminase: HISP_02660; phosphoribosylformylglycinamidine synthase subunit PurL: HISP_10015.
Step 5: 2-(Formamido)-N1-(5'-phosphoribosyl)acetamidine => Aminoimidazole ribotide. ATP + 2-(Formamido)-N1-(5'-phosphoribosyl)acetamidine <=> ADP + Orthophosphate + Aminoimidazole ribotide (R04208, EC 6.3.3.1). Catalysed by phosphoribosylformylglycinamidine cyclo-ligase: HISP_06115.
Step 6: Aminoimidazole ribotide => 5-Carboxyamino-1-(5-phospho-D-ribosyl)imidazole. ATP + Aminoimidazole ribotide + HCO3- <=> ADP + Orthophosphate + 5-Carboxyamino-1-(5-phospho-D-ribosyl)imidazole (R07404, EC 6.3.4.18). Catalysed by 5-(carboxyamino)imidazole ribonucleotide synthase: HISP_10265.
Step 7: 5-Carboxyamino-1-(5-phospho-D-ribosyl)imidazole <=> 1-(5-Phospho-D-ribosyl)-5-amino-4-imidazolecarboxylate (R07405, EC 5.4.99.18). Catalysed by 5-(carboxyamino)imidazole ribonucleotide mutase: HISP_10325.
Step 8: 1-(5-Phospho-D-ribosyl)-5-amino-4-imidazolecarboxylate <=> 1-(5'-Phosphoribosyl)-5-amino-4-(N-succinocarboxamide)-imidazole. ATP + 1-(5-Phospho-D-ribosyl)-5-amino-4-imidazolecarboxylate + L-Aspartate <=> ADP + Orthophosphate + 1-(5'-Phosphoribosyl)-5-amino-4-(N-succinocarboxamide)-imidazole (R04591, EC 6.3.2.6). Catalysed by phosphoribosylaminoimidazole-succinocarboxamide synthase: HISP_02680.
Step 9: 1-(5'-Phosphoribosyl)-5-amino-4-(N-succinocarboxamide)-imidazole <=> 1-(5'-Phosphoribosyl)-5-amino-4-imidazolecarboxamide. 1-(5'-Phosphoribosyl)-5-amino-4-(N-succinocarboxamide)-imidazole <=> Fumarate + 1-(5'-Phosphoribosyl)-5-amino-4-imidazolecarboxamide (R04559, EC 4.3.2.2). Catalysed by adenylosuccinate lyase: HISP_04845.
Step 10: 1-(5'-Phosphoribosyl)-5-amino-4-imidazolecarboxamide => 1-(5'-Phosphoribosyl)-5-formamido-4-imidazolecarboxamide. 10-Formyltetrahydrofolate + 1-(5'-Phosphoribosyl)-5-amino-4-imidazolecarboxamide <=> Tetrahydrofolate + 1-(5'-Phosphoribosyl)-5-formamido-4-imidazolecarboxamide (R04560, EC 2.1.2.3). Catalysed by phosphoribosylglycinamide/phosphoribosylaminoimidazolecarboxamide formyltransferase: HISP_04830.
Step 11: 1-(5'-Phosphoribosyl)-5-formamido-4-imidazolecarboxamide <=> IMP. IMP + H2O <=> 1-(5'-Phosphoribosyl)-5-formamido-4-imidazolecarboxamide (R01127, EC 3.5.4.10). Catalysed by IMP cyclohydrolase: HISP_15620.

Reaction sequence 2
Step 1: IMP => N6-(1,2-Dicarboxyethyl)-AMP. GTP + IMP + L-Aspartate <=> GDP + Orthophosphate + N6-(1,2-Dicarboxyethyl)-AMP (R01135, EC 6.3.4.4). Catalysed by adenylosuccinate synthase: HISP_09560.
Step 2: N6-(1,2-Dicarboxyethyl)-AMP => AMP. N6-(1,2-Dicarboxyethyl)-AMP <=> Fumarate + AMP (R01083, EC 4.3.2.2). Catalysed by adenylosuccinate lyase: HISP_04845.
Step 3: AMP <=> ADP. ATP + AMP <=> 2 ADP (R00127, EC 2.7.4.3). Catalysed by adenylate kinase: HISP_03025; adenylate kinase: HISP_05700.
Step 4: ADP <=> ATP. ATP + NDP <=> ADP + Nucleoside triphosphate (R00331, EC 2.7.4.6). Catalysed by nucleoside-diphosphate kinase: HISP_04450.

Reaction sequence 3 (genes listed for only part of it)
Step 1: IMP => Xanthosine 5'-phosphate. IMP + NAD+ + H2O <=> Xanthosine 5'-phosphate + NADH + H+ (R01130, EC 1.1.1.205). Catalysed by IMP dehydrogenase: HISP_07150, HISP_18360.
Step 2: Xanthosine 5'-phosphate => GMP. ATP + Xanthosine 5'-phosphate + Ammonia <=> AMP + Diphosphate + GMP (R01230, EC 6.3.5.2). Catalysed by GMP synthase (glutamine-hydrolysing): HISP_01020, HISP_03580, HISP_11355. Alternatively: ATP + Xanthosine 5'-phosphate + L-Glutamine + H2O <=> AMP + Diphosphate + GMP + L-Glutamate (R01231, EC 6.3.5.2). Catalysed by GMP synthase (glutamine-hydrolysing): HISP_01020, HISP_03580, HISP_11355.
Step 3: GMP <=> GDP. Reaction R00332. No gene is listed for this step.
Step 4: GDP <=> GTP. ATP + GDP <=> ADP + GTP (R00330, EC 2.7.4.6). Catalysed by nucleoside-diphosphate kinase: HISP_04450.

Reaction sequence 4
Step 1: ADP => dADP. dADP + Thioredoxin disulfide + H2O <=> Thioredoxin + ADP (R02017, EC 1.17.4.1). Catalysed by ribonucleoside-diphosphate reductase alpha chain: HISP_11030.
Step 2: dADP <=> dATP. ATP + dADP <=> ADP + dATP (R01137, EC 2.7.4.6). Catalysed by nucleoside-diphosphate kinase: HISP_04450.
Step 3: New starting compound: GDP => dGDP. dGDP + Thioredoxin disulfide + H2O <=> GDP + Thioredoxin (R02019, EC 1.17.4.1). Catalysed by ribonucleoside-diphosphate reductase alpha chain: HISP_11030.
Step 4: dGDP <=> dGTP. ATP + dGDP <=> ADP + dGTP (R01857, EC 2.7.4.6). Catalysed by nucleoside-diphosphate kinase: HISP_04450.
Step 5: New starting compound: CDP => dCDP. dCDP + Thioredoxin disulfide + H2O <=> Thioredoxin + CDP (R02024, EC 1.17.4.1). Catalysed by ribonucleoside-diphosphate reductase alpha chain: HISP_11030.
Step 6: dCDP => dCTP. ATP + dCDP <=> ADP + dCTP (R02326, EC 2.7.4.6). Catalysed by nucleoside-diphosphate kinase: HISP_04450.
Step 7: New starting compound: UDP => dUDP. dUDP + Thioredoxin disulfide + H2O <=> Thioredoxin + UDP (R02018, EC 1.17.4.1). Catalysed by ribonucleoside-diphosphate reductase alpha chain: HISP_11030.
Step 8: dUDP => dUTP. ATP + dUDP <=> ADP + dUTP (R02331, EC 2.7.4.6). Catalysed by nucleoside-diphosphate kinase: HISP_04450.

Further reactions
IMP => Inosine. IMP + H2O <=> Inosine + Orthophosphate (R01126, EC 3.1.3.5). Catalysed by 5'-nucleotidase: HISP_05265; 5'/3'-nucleotidase: HISP_05775; 5'-nucleotidase / UDP-sugar diphosphatase: HISP_01515.
AMP => Adenosine. AMP + H2O <=> Adenosine + Orthophosphate (R00183, EC 3.1.3.5). Catalysed by 5'-nucleotidase: HISP_05265; 5'/3'-nucleotidase: HISP_05775; 5'-nucleotidase / UDP-sugar diphosphatase: HISP_01515.
GMP => Guanosine. GMP + H2O <=> Guanosine + Orthophosphate (R01227, EC 3.1.3.5). Catalysed by 5'-nucleotidase: HISP_05265; 5'/3'-nucleotidase: HISP_05775; 5'-nucleotidase / UDP-sugar diphosphatase: HISP_01515.
Guanosine <=> Guanine. Guanosine + Orthophosphate <=> Guanine + alpha-D-Ribose 1-phosphate (R02147, EC 2.4.2.15). Catalysed by guanosine phosphorylase: HISP_03405.
D-Ribose 5-phosphate => 5-Phospho-alpha-D-ribose 1-diphosphate. ATP + D-Ribose 5-phosphate <=> AMP + 5-Phospho-alpha-D-ribose 1-diphosphate (R01049, EC 2.7.6.1). Catalysed by ribose-phosphate pyrophosphokinase: HISP_15515.
1-(5'-Phosphoribosyl)-5-amino-4-imidazolecarboxamide <=> 5-Amino-4-imidazolecarboxyamide. 1-(5'-Phosphoribosyl)-5-amino-4-imidazolecarboxamide + Diphosphate <=> 5-Amino-4-imidazolecarboxyamide + 5-Phospho-alpha-D-ribose 1-diphosphate (R04378, EC 2.4.2.7). Catalysed by adenine phosphoribosyltransferase: HISP_03815, HISP_12300.
dAMP <=> dADP. ATP + dAMP <=> ADP + dADP (R01547, EC 2.7.4.3). Catalysed by adenylate kinase: HISP_03025; adenylate kinase: HISP_05700.
dAMP <=> Deoxyadenosine. dAMP + H2O <=> Deoxyadenosine + Orthophosphate (R02088, EC 3.1.3.5). Catalysed by 5'-nucleotidase: HISP_05265; 5'/3'-nucleotidase: HISP_05775; 5'-nucleotidase / UDP-sugar diphosphatase: HISP_01515.
AMP <=> Adenine. AMP + Diphosphate <=> Adenine + 5-Phospho-alpha-D-ribose 1-diphosphate (R00190, EC 2.4.2.7). Catalysed by adenine phosphoribosyltransferase: HISP_03815, HISP_12300.
Xanthosine 5'-phosphate => Xanthosine. Xanthosine 5'-phosphate + H2O <=> Xanthosine + Orthophosphate (R02719, EC 3.1.3.5). Catalysed by 5'-nucleotidase: HISP_05265; 5'/3'-nucleotidase: HISP_05775; 5'-nucleotidase / UDP-sugar diphosphatase: HISP_01515.
Urea => HCO3- + Ammonia. Urea + 2 H2O <=> HCO3- + 2 Ammonia (R13420, EC 3.5.1.5). Catalysed by urease subunit alpha: ureC (HISP_18560); urease subunit beta: HISP_18565; urease subunit gamma: HISP_18555.
ADP => P1,P4-Bis(5'-adenosyl)tetraphosphate. ADP + ATP <=> Orthophosphate + P1,P4-Bis(5'-adenosyl)tetraphosphate (R00126, EC 2.7.7.53). Catalysed by ATP adenylyltransferase: HISP_03355.
ATP => 3',5'-Cyclic AMP. ATP <=> 3',5'-Cyclic AMP + Diphosphate (R00089, EC 4.6.1.1). Catalysed by adenylate cyclase, class 2: HISP_09315.
dGTP => dGMP. dGTP + H2O <=> dGMP + Diphosphate (R01855, EC 3.6.1.-). Catalysed by XTP/dITP diphosphohydrolase: HISP_14870.
dGMP <=> Deoxyguanosine. dGMP + H2O <=> Deoxyguanosine + Orthophosphate (R01968, EC 3.1.3.5). Catalysed by 5'-nucleotidase: HISP_05265; 5'/3'-nucleotidase: HISP_05775; 5'-nucleotidase / UDP-sugar diphosphatase: HISP_01515.
N6-Succino-2-amino-2'-deoxyadenylate => dZMP. N6-Succino-2-amino-2'-deoxyadenylate <=> dZMP + Fumarate (R12851, EC 4.3.2.2). Catalysed by adenylosuccinate lyase: HISP_04845.
dZDP => dZTP. dZDP + ATP <=> dZTP + ADP (R12853, EC 2.7.4.6). Catalysed by nucleoside-diphosphate kinase: HISP_04450.
GTP => 3',5'-Cyclic GMP. GTP <=> 3',5'-Cyclic GMP + Diphosphate (R00434, EC 4.6.1.1). Catalysed by adenylate cyclase, class 2: HISP_09315.
IDP <=> ITP. ATP + IDP <=> ADP + ITP (R00722, EC 2.7.4.6). Catalysed by nucleoside-diphosphate kinase: HISP_04450.
ITP => IMP. ITP + H2O <=> IMP + Diphosphate (R00720, EC 3.6.1.66). Catalysed by XTP/dITP diphosphohydrolase: HISP_14870.
ADP-ribose => D-Ribose 5-phosphate. ADP-ribose + H2O <=> AMP + D-Ribose 5-phosphate (R01054, EC 3.6.1.13, 3.6.1.-). Catalysed by ADP-ribose diphosphatase: HISP_02595, HISP_13405.
alpha-D-Ribose 1-phosphate <=> D-Ribose 5-phosphate (R01057, EC 5.4.2.2, 5.4.2.7). Catalysed by phosphomannomutase / phosphoglucomutase: HISP_15010; phosphopentomutase: HISP_06080.
XTP => Xanthosine 5'-phosphate. XTP + H2O <=> Xanthosine 5'-phosphate + Diphosphate (R02720, EC 3.6.1.66). Catalysed by XTP/dITP diphosphohydrolase: HISP_14870.
dIDP <=> dITP. ATP + dIDP <=> ADP + dITP (R03530, EC 2.7.4.6). Catalysed by nucleoside-diphosphate kinase: HISP_04450.
dITP => 2'-Deoxyinosine 5'-phosphate. dITP + H2O <=> 2'-Deoxyinosine 5'-phosphate + Diphosphate (R03531, EC 3.6.1.66). Catalysed by XTP/dITP diphosphohydrolase: HISP_14870.
3'-AMP => Adenosine. 3'-AMP + H2O <=> Adenosine + Orthophosphate (R01562, EC 3.1.3.6). Catalysed by 5'/3'-nucleotidase: HISP_05775.
Guanosine 3'-phosphate => Guanosine. Guanosine 3'-phosphate + H2O <=> Guanosine + Orthophosphate (R02148, EC 3.1.3.6). Catalysed by 5'/3'-nucleotidase: HISP_05775.
Adenylyl sulfate => P1,P4-Bis(5'-adenosyl)tetraphosphate. Adenylyl sulfate + ATP <=> Sulfate + P1,P4-Bis(5'-adenosyl)tetraphosphate (R01618, EC 2.7.7.53). Catalysed by ATP adenylyltransferase: HISP_03355.

This pathway is Purine metabolism - Haloarcula hispanica N601.
KEGG pathway hhn00230
Class: Metabolism > Nucleotide metabolism

Modules complete in this genome
De novo purine biosynthesis, PRPP + glutamine => IMP (M00048)
Adenine ribonucleotide biosynthesis, IMP => ADP,ATP (M00049)
PRPP biosynthesis, ribose-5P => PRPP (M00005)
